Cysteine and methionine metabolism - Paludibaculum fermentans
KEGG pathway pfer00270
Organism: Paludibaculum fermentans (Prokaryotes > Bacteria > Acidobacteriota > Paludibaculum)
Derived from the reference map by orthology, which does not show that the pathway is active here.
Class: Metabolism > Amino acid metabolism

Cysteine biosynthesis, serine => cysteine (module M00021, complete in this genome)
Step 1: L-Serine <=> O-Acetyl-L-serine. L-Serine + Acetyl-CoA <=> O-Acetyl-L-serine + CoA (R00586, EC 2.3.1.30). Catalysed by serine O-acetyltransferase: IRI77_37730, IRI77_17090.
Step 2: O-Acetyl-L-serine + Hydrogen sulfide => L-Cysteine. O-Acetyl-L-serine + Hydrogen sulfide <=> L-Cysteine + Acetate (R00897, EC 2.5.1.47). Catalysed by cysteine synthase: IRI77_36360, cysK (IRI77_16970), IRI77_29840.

Methionine biosynthesis, aspartate => homoserine => methionine (module M00017, partly present)
Step 1: L-Aspartate => 4-Phospho-L-aspartate. ATP + L-Aspartate <=> ADP + 4-Phospho-L-aspartate (R00480, EC 2.7.2.4). Catalysed by aspartate kinase: lysC (IRI77_34200); bifunctional aspartokinase / homoserine dehydrogenase 1: IRI77_23170.
Step 2: 4-Phospho-L-aspartate => L-Aspartate 4-semialdehyde. L-Aspartate 4-semialdehyde + Orthophosphate + NADP+ <=> 4-Phospho-L-aspartate + NADPH + H+ (R02291, EC 1.2.1.11). Catalysed by aspartate-semialdehyde dehydrogenase: IRI77_24665, asd (IRI77_34195).
Step 3: L-Aspartate 4-semialdehyde <=> L-Homoserine. L-Homoserine + NAD+ <=> L-Aspartate 4-semialdehyde + NADH + H+ (R01773, EC 1.1.1.3). Catalysed by homoserine dehydrogenase: IRI77_18120, IRI77_30155; bifunctional aspartokinase / homoserine dehydrogenase 1: IRI77_23170. Alternatively: L-Homoserine + NADP+ <=> L-Aspartate 4-semialdehyde + NADPH + H+ (R01775, EC 1.1.1.3). Catalysed by homoserine dehydrogenase: IRI77_18120, IRI77_30155; bifunctional aspartokinase / homoserine dehydrogenase 1: IRI77_23170.
Step 4: L-Homoserine <=> O-Succinyl-L-homoserine. Succinyl-CoA + L-Homoserine <=> CoA + O-Succinyl-L-homoserine (R01777, EC 2.3.1.46). Catalysed by homoserine O-acetyltransferase/O-succinyltransferase: IRI77_10220.
Step 5: O-Succinyl-L-homoserine => L-Cystathionine. O-Succinyl-L-homoserine + L-Cysteine <=> L-Cystathionine + Succinate (R03260, EC 2.5.1.48). Catalysed by cystathionine gamma-synthase: IRI77_31805.
Step 6: From the product of step 3: L-Homoserine => O-Phospho-L-homoserine. ATP + L-Homoserine <=> ADP + O-Phospho-L-homoserine (R01771, EC 2.7.1.39). Catalysed by homoserine kinase: IRI77_04530.
Step 7: O-Phospho-L-homoserine => L-Cystathionine. Reaction R13363. No gene is listed for this step.
Step 8: L-Cystathionine => L-Homocysteine. Reaction R01286. No gene is listed for this step.
Step 9: L-Homocysteine => L-Methionine. 5-Methyltetrahydrofolate + L-Homocysteine <=> Tetrahydrofolate + L-Methionine (R00946, EC 2.1.1.13). Catalysed by 5-methyltetrahydrofolate--homocysteine methyltransferase: metH (IRI77_03675), IRI77_18150; methionine synthase / methylenetetrahydrofolate reductase (NADH): IRI77_06245. Alternatively: 5-Methyltetrahydropteroyltri-L-glutamate + L-Homocysteine <=> Tetrahydropteroyltri-L-glutamate + L-Methionine (R04405, EC 2.1.1.14). Catalysed by 5-methyltetrahydropteroyltriglutamate--homocysteine methyltransferase: IRI77_34245.

Methionine degradation (module M00035, partly present)
Step 1: L-Methionine => S-Adenosyl-L-methionine. Orthophosphate + Diphosphate + S-Adenosyl-L-methionine <=> ATP + L-Methionine + H2O (R00177, EC 2.5.1.6). Catalysed by S-adenosylmethionine synthetase: IRI77_26360.
Step 2: S-Adenosyl-L-methionine => S-Adenosyl-L-homocysteine. S-Adenosyl-L-methionine + DNA cytosine <=> S-Adenosyl-L-homocysteine + 5-Methylcytosine in DNA (R04858, EC 2.1.1.37). Catalysed by DNA (cytosine-5)-methyltransferase 1: IRI77_35700.
Step 3: S-Adenosyl-L-homocysteine => L-Homocysteine. S-Adenosyl-L-homocysteine + H2O <=> Adenosine + L-Homocysteine (R00192, EC 3.13.2.1). Catalysed by adenosylhomocysteinase: IRI77_32900.
Step 4: L-Serine + L-Homocysteine => L-Cystathionine. Reaction R01290. No gene is listed for this step.

Further reactions
- S-Adenosyl-L-methionine => S-Adenosylmethioninamine. S-Adenosyl-L-methionine + H+ <=> S-Adenosylmethioninamine + CO2 (R00178, EC 4.1.1.50). Catalysed by S-adenosylmethionine decarboxylase: IRI77_18470.
- S-Adenosylmethioninamine => 5'-Methylthioadenosine. S-Adenosylmethioninamine + Putrescine <=> 5'-Methylthioadenosine + Spermidine (R01920, EC 2.5.1.16). Catalysed by spermidine synthase: IRI77_18445, IRI77_18740.
- 5'-Methylthioadenosine => 5-Methylthio-D-ribose. 5'-Methylthioadenosine + H2O <=> Adenine + 5-Methylthio-D-ribose (R01401, EC 3.2.2.9). Catalysed by adenosylhomocysteine nucleosidase: IRI77_14395, IRI77_26490, IRI77_32215.
- 5'-Methylthioadenosine => S-Methyl-5-thio-D-ribose 1-phosphate. 5'-Methylthioadenosine + Orthophosphate <=> Adenine + S-Methyl-5-thio-D-ribose 1-phosphate (R01402, EC 2.4.2.28). Catalysed by 5'-methylthioadenosine phosphorylase: mtnP (IRI77_10920); purine-nucleoside/S-methyl-5'-thioadenosine phosphorylase / adenosine deaminase: pgeF (IRI77_31055).
- S-Methyl-5-thio-D-ribose 1-phosphate <=> S-Methyl-5-thio-D-ribulose 1-phosphate (R04420, EC 5.3.1.23). Catalysed by methylthioribose-1-phosphate isomerase: mtnA (IRI77_24860).
- S-Adenosyl-L-homocysteine => S-Ribosyl-L-homocysteine. S-Adenosyl-L-homocysteine + H2O <=> S-Ribosyl-L-homocysteine + Adenine (R00194, EC 3.2.2.9). Catalysed by adenosylhomocysteine nucleosidase: IRI77_14395, IRI77_26490, IRI77_32215.
- L-Cystathionine <=> L-Cysteine. L-Cystathionine + H2O <=> L-Cysteine + Ammonia + 2-Oxobutanoate (R01001, EC 4.4.1.1). Catalysed by cystathionine gamma-lyase: IRI77_36185.
- L-Methionine => Methanethiol. L-Methionine + H2O <=> Methanethiol + Ammonia + 2-Oxobutanoate (R00654, EC 4.4.1.11). Catalysed by methionine-gamma-lyase: IRI77_21765.
- Methanethiol => L-Methionine. O-Acetyl-L-homoserine + Methanethiol <=> L-Methionine + Acetate (R00651, EC 2.5.1.49). Catalysed by O-acetylhomoserine (thiol)-lyase: IRI77_01970.
- 5'-Methylthioadenosine => 5'-S-Methyl-5'-thioinosine. 5'-Methylthioadenosine + H2O <=> 5'-S-Methyl-5'-thioinosine + Ammonia (R09660, EC 3.5.4.31). Catalysed by 5-methylthioadenosine/S-adenosylhomocysteine deaminase: IRI77_05935.
- S-Inosyl-L-homocysteine => S-Adenosyl-L-homocysteine. S-Adenosyl-L-homocysteine + H2O <=> S-Inosyl-L-homocysteine + Ammonia (R00193, EC 3.5.4.28). Catalysed by 5-methylthioadenosine/S-adenosylhomocysteine deaminase: IRI77_05935.
- L-Homoserine => O-Acetyl-L-homoserine. Acetyl-CoA + L-Homoserine <=> CoA + O-Acetyl-L-homoserine (R01776, EC 2.3.1.31). Catalysed by homoserine O-acetyltransferase/O-succinyltransferase: IRI77_10220.
- O-Acetyl-L-homoserine => L-Homocysteine. O-Acetyl-L-homoserine + Hydrogen sulfide <=> L-Homocysteine + Acetate (R01287, EC 2.5.1.49). Catalysed by O-acetylhomoserine (thiol)-lyase: IRI77_01970.
- O-Acetyl-L-homoserine => L-Homocysteine. O-Acetyl-L-homoserine + Thiosulfate + Thioredoxin + H+ <=> L-Homocysteine + Sulfite + Thioredoxin disulfide + Acetate (R02026). Catalysed by cystathionine gamma-synthase: IRI77_31805; O-acetylhomoserine (thiol)-lyase: IRI77_01970.
- O-Acetyl-L-homoserine => L-Cystathionine. O-Acetyl-L-homoserine + L-Cysteine <=> L-Cystathionine + Acetate (R03217, EC 2.5.1.48). Catalysed by cystathionine gamma-synthase: IRI77_31805.
- O-Succinyl-L-homoserine => 2-Oxobutanoate. O-Succinyl-L-homoserine + H2O <=> 2-Oxobutanoate + Succinate + Ammonia (R00999, EC 2.5.1.48). Catalysed by cystathionine gamma-synthase: IRI77_31805.
- 2-Oxobutanoate <=> (S)-2-Aminobutanoate. (S)-2-Aminobutanoate + 2-Oxoglutarate <=> 2-Oxobutanoate + L-Glutamate (R10991, EC 2.6.1.42). Catalysed by branched-chain amino acid aminotransferase: IRI77_10810, IRI77_32995.
- O-Succinyl-L-homoserine => L-Homocysteine. O-Succinyl-L-homoserine + Hydrogen sulfide <=> L-Homocysteine + Succinate (R01288, EC 2.5.1.48). Catalysed by cystathionine gamma-synthase: IRI77_31805.
- L-Cysteine <=> Pyruvate. L-Cysteine + H2O <=> Hydrogen sulfide + Pyruvate + Ammonia (R00782, EC 4.4.1.1). Catalysed by cystathionine gamma-lyase: IRI77_36185.
- 3-Sulfino-L-alanine => 3-Sulfinylpyruvate. 3-Sulfino-L-alanine + 2-Oxoglutarate <=> 3-Sulfinylpyruvate + L-Glutamate (R02619, EC 2.6.1.1). Catalysed by aspartate aminotransferase: IRI77_12760, IRI77_13205; aspartate aminotransferase: IRI77_11970.
- L-Cysteine <=> Mercaptopyruvate. L-Cysteine + 2-Oxoglutarate <=> Mercaptopyruvate + Glutamate (R00896, EC 2.6.1.1). Catalysed by aspartate aminotransferase: IRI77_12760, IRI77_13205; aspartate aminotransferase: IRI77_11970.
- L-Cysteate <=> 3-Sulfopyruvate. L-Cysteate + 2-Oxoglutarate <=> 3-Sulfopyruvate + L-Glutamate (R02433, EC 2.6.1.1). Catalysed by aspartate aminotransferase: IRI77_12760, IRI77_13205; aspartate aminotransferase: IRI77_11970.
- L-Cystine => Thiocysteine. L-Cystine + H2O <=> Pyruvate + Ammonia + Thiocysteine (R02408, EC 4.4.1.1). Catalysed by cystathionine gamma-lyase: IRI77_36185.
- L-Serine => Dehydroalanine. L-Serine <=> Dehydroalanine + H2O (R00590, EC 4.3.1.17). Catalysed by L-serine dehydratase: IRI77_23155.
- 3-Phosphonooxypyruvate <=> 3-Phospho-D-glycerate. 3-Phospho-D-glycerate + NAD+ <=> 3-Phosphonooxypyruvate + NADH + H+ (R01513, EC 1.1.1.95). Catalysed by D-3-phosphoglycerate dehydrogenase / 2-oxoglutarate reductase: IRI77_21355, serA (IRI77_32220).
- O-Phospho-L-serine => L-Cysteine. O-Phospho-L-serine + Hydrogen sulfide <=> L-Cysteine + Orthophosphate (R07274, EC 2.5.1.47). Catalysed by cysteine synthase: IRI77_36360, cysK, IRI77_29840.
- O-Acetyl-L-serine => S-Sulfo-L-cysteine. O-Acetyl-L-serine + Thiosulfate <=> S-Sulfo-L-cysteine + Acetate (R03132, EC 2.5.1.144). Catalysed by S-sulfo-L-cysteine synthase (O-acetyl-L-serine-dependent): IRI77_25350.
- (2R)-3-Sulfolactate <=> 3-Sulfopyruvate. (2R)-3-Sulfolactate + NAD+ <=> 3-Sulfopyruvate + NADH + H+ (R07136, EC 1.1.1.37). Catalysed by malate dehydrogenase: mdh (IRI77_19525).

Modules complete in this genome
- Cysteine biosynthesis, serine => cysteine (M00021)
